EMBL GEMs Methylocystis rosea SV97: Fatty acid activation
Organism: Methylocystis rosea SV97
3 reactions and 1 gene.
The model file names no subsystems; reactions are grouped by the subsystem or pathway that their identifiers have in BiGG, VMH, KEGG or MetaCyc, so a group may be only a fragment of its pathway.

1. Fatty acid  CoA ligase  hexadecanoate (FACOAL160), EC 6.2.1.3
   ATP + Coenzyme A + Hexadecanoate (n-C16:0) => AMP + Palmitoyl-CoA (n-C16:0CoA) + Diphosphate  (cytosol)
   Genes: WP_018407984.1

2. Fatty acid  CoA ligase  hexadecenoate (FACOAL161)
   ATP + Coenzyme A + Hexadecenoate (n-C16:1) => AMP + Hexadecenoyl-CoA (n-C16:1CoA) + Diphosphate  (cytosol)
   Genes: WP_018407984.1

3. Fatty acid  CoA ligase  octadecenoate (FACOAL181)
   ATP + Coenzyme A + Octadecenoate (n-C18:1) => AMP + Octadecenoyl-CoA (n-C18:1CoA) + Diphosphate  (cytosol)
   Genes: WP_018407984.1